A KEGG organism pathway
Organism: Hydrogenophaga taeniospiralis (Prokaryotes > Bacteria > Betaproteobacteria > Hydrogenophaga)
Genes are placed on KEGG's reference pathway by orthology. The organism may not use every step.

Reactions:
* 1-Acyl-sn-glycerol 3-phosphate => Phosphatidate. Phosphatidate + CoA <=> 1-Acyl-sn-glycerol 3-phosphate + Acyl-CoA (R02241, EC 2.3.1.51). Catalysed by 1-acyl-sn-glycerol-3-phosphate acyltransferase: KI616_03780, KI616_04740.
* 1,2-Diacyl-sn-glycerol => Triacylglycerol. Triacylglycerol + CoA <=> 1,2-Diacyl-sn-glycerol + Acyl-CoA (R02251, EC 2.3.1.20). Catalysed by wax synthase / diacylglycerol O-acyltransferase: KI616_23640.
* Glycerol => sn-Glycerol 3-phosphate. ATP + Glycerol <=> ADP + sn-Glycerol 3-phosphate (R00847, EC 2.7.1.30). Catalysed by glycerol kinase: glpK (KI616_03180).
* Acyl phosphate + sn-Glycerol 3-phosphate => 1-Acyl-sn-glycerol 3-phosphate. Acyl phosphate + sn-Glycerol 3-phosphate <=> 1-Acyl-sn-glycerol 3-phosphate + Orthophosphate (R12241, EC 2.3.1.275). Catalysed by acyl phosphate:glycerol-3-phosphate acyltransferase: plsY (KI616_08230).
* 1,2-Diacyl-sn-glycerol => Phosphatidate. ATP + 1,2-Diacyl-sn-glycerol <=> ADP + Phosphatidate (R02240, EC 2.7.1.107). Catalysed by diacylglycerol kinase (ATP): KI616_11860.
* 1,2-Diacyl-sn-glycerol => 1,2-Diacyl-3-alpha-D-glucosyl-sn-glycerol. UDP-glucose + 1,2-Diacyl-sn-glycerol <=> UDP + 1,2-Diacyl-3-alpha-D-glucosyl-sn-glycerol (R10850, EC 2.4.1.337). Catalysed by 1,2-diacylglycerol 3-alpha-glucosyltransferase/glucuronosyltransferase: KI616_13765.
* D-Glyceraldehyde <=> D-Glycerate. D-Glyceraldehyde + NAD+ + H2O <=> D-Glycerate + NADH + H+ (R01752, EC 1.2.1.3). Catalysed by aldehyde dehydrogenase (NAD+): KI616_13900.
* D-Glycerate => 2-Phospho-D-glycerate. D-Glycerate + ATP <=> 2-Phospho-D-glycerate + ADP (R08572, EC 2.7.1.165). Catalysed by glycerate 2-kinase: KI616_11950, KI616_21260.
* Acyl-[acyl-carrier protein] => Acyl phosphate. Acyl-[acyl-carrier protein] + Orthophosphate <=> Acyl phosphate + Acyl-carrier protein (R12240, EC 2.3.1.274). Catalysed by phosphate acyltransferase: plsX (KI616_20015).

The pathway described above: Glycerolipid metabolism - Hydrogenophaga taeniospiralis
KEGG pathway htn00561
Class: Metabolism > Lipid metabolism
